A KEGG organism pathway
Organism: Halobacillus shinanisalinarum (Prokaryotes > Bacteria > Bacilli > Halobacillus)
Genes are placed on KEGG's reference pathway by orthology. The organism may not use every step.

Reaction sequence 1 (genes listed for only part of it)
1) Acetyl-CoA <=> Malonyl-CoA. ATP + Acetyl-CoA + HCO3- <=> ADP + Orthophosphate + Malonyl-CoA (R00742, EC 6.4.1.2). Catalysed by acetyl-CoA carboxylase, biotin carboxylase subunit: MUO14_00150, accC (MUO14_01470); acetyl-CoA carboxylase carboxyl transferase subunit alpha: accA (MUO14_03885); acetyl-CoA carboxylase carboxyl transferase subunit beta: accD (MUO14_03890); acetyl-CoA carboxylase biotin carboxyl carrier protein: MUO14_00155, accB (MUO14_01475).
2) Malonyl-CoA => Malonyl-[acyl-carrier protein]. Malonyl-CoA + Acyl-carrier protein <=> CoA + Malonyl-[acyl-carrier protein] (R01626, EC 2.3.1.39). Catalysed by [acyl-carrier-protein] S-malonyltransferase: fabD (MUO14_22865).
3) From the substrate of step 1: Acetyl-CoA => Acetyl-[acyl-carrier protein]. Reaction R01624. No gene is listed for this step.
4) Acetyl-[acyl-carrier protein] + Malonyl-[acyl-carrier protein] => Acetoacetyl-[acp]. Reaction R04355. No gene is listed for this step.
  Alternative to steps 3-4: Acetyl-CoA + Malonyl-[acyl-carrier protein] => Acetoacetyl-[acp]. Acetyl-CoA + Malonyl-[acyl-carrier protein] <=> Acetoacetyl-[acp] + CoA + CO2 (R10707, EC 2.3.1.180). Catalysed by 3-oxoacyl-[acyl-carrier-protein] synthase III: MUO14_20810.

Further reactions
  Acetoacetyl-[acp] <=> (3R)-3-Hydroxybutanoyl-[acyl-carrier protein]. (3R)-3-Hydroxybutanoyl-[acyl-carrier protein] + NADP+ <=> Acetoacetyl-[acp] + NADPH + H+ (R04533, EC 1.1.1.100). Catalysed by 3-oxoacyl-[acyl-carrier protein] reductase: MUO14_03970, MUO14_06065, fabG (MUO14_06670), MUO14_15555, MUO14_16805, MUO14_17640, fabG (MUO14_22870), MUO14_23365.
  (3R)-3-Hydroxybutanoyl-[acyl-carrier protein] <=> But-2-enoyl-[acyl-carrier protein]. (3R)-3-Hydroxybutanoyl-[acyl-carrier protein] <=> But-2-enoyl-[acyl-carrier protein] + H2O (R04428, EC 4.2.1.59). Catalysed by 3-hydroxyacyl-[acyl-carrier-protein] dehydratase: fabZ (MUO14_08420).
  But-2-enoyl-[acyl-carrier protein] <=> Butyryl-[acp]. Butyryl-[acp] + NAD+ <=> But-2-enoyl-[acyl-carrier protein] + NADH + H+ (R04429, EC 1.3.1.9). Catalysed by enoyl-[acyl-carrier protein] reductase I: fabI (MUO14_20960), fabI (MUO14_21650); enoyl-[acyl-carrier protein] reductase II: MUO14_18560.
  But-2-enoyl-[acyl-carrier protein] <=> Butyryl-[acp]. Butyryl-[acp] + NADP+ <=> But-2-enoyl-[acyl-carrier protein] + NADPH + H+ (R04430, EC 1.3.1.10). Catalysed by enoyl-[acyl-carrier protein] reductase I: fabI.
  3-Oxohexanoyl-[acp] <=> (3R)-3-Hydroxyhexanoyl-[acyl-carrier protein]. (3R)-3-Hydroxyhexanoyl-[acyl-carrier protein] + NADP+ <=> 3-Oxohexanoyl-[acp] + NADPH + H+ (R04953, EC 1.1.1.100). Catalysed by 3-oxoacyl-[acyl-carrier protein] reductase: MUO14_03970, MUO14_06065, fabG, MUO14_15555, MUO14_16805, MUO14_17640, MUO14_23365.
  (3R)-3-Hydroxyhexanoyl-[acyl-carrier protein] <=> trans-Hex-2-enoyl-[acp]. (3R)-3-Hydroxyhexanoyl-[acyl-carrier protein] <=> trans-Hex-2-enoyl-[acp] + H2O (R04954, EC 4.2.1.59). Catalysed by 3-hydroxyacyl-[acyl-carrier-protein] dehydratase: fabZ.
  trans-Hex-2-enoyl-[acp] <=> Hexanoyl-[acp]. Hexanoyl-[acp] + NAD+ <=> trans-Hex-2-enoyl-[acp] + NADH + H+ (R04955, EC 1.3.1.9). Catalysed by enoyl-[acyl-carrier protein] reductase I: fabI; enoyl-[acyl-carrier protein] reductase II: MUO14_18560.
  trans-Hex-2-enoyl-[acp] <=> Hexanoyl-[acp]. Hexanoyl-[acp] + NADP+ <=> trans-Hex-2-enoyl-[acp] + NADPH + H+ (R04956, EC 1.3.1.10). Catalysed by enoyl-[acyl-carrier protein] reductase I: fabI.
  3-Oxooctanoyl-[acp] <=> (3R)-3-Hydroxyoctanoyl-[acyl-carrier protein]. (3R)-3-Hydroxyoctanoyl-[acyl-carrier protein] + NADP+ <=> 3-Oxooctanoyl-[acp] + NADPH + H+ (R04536, EC 1.1.1.100). Catalysed by 3-oxoacyl-[acyl-carrier protein] reductase: MUO14_03970, MUO14_06065, fabG, MUO14_15555, MUO14_16805, MUO14_17640, MUO14_23365.
  (3R)-3-Hydroxyoctanoyl-[acyl-carrier protein] <=> trans-Oct-2-enoyl-[acp]. (3R)-3-Hydroxyoctanoyl-[acyl-carrier protein] <=> trans-Oct-2-enoyl-[acp] + H2O (R04537, EC 4.2.1.59). Catalysed by 3-hydroxyacyl-[acyl-carrier-protein] dehydratase: fabZ.
  trans-Oct-2-enoyl-[acp] <=> Octanoyl-[acp]. Octanoyl-[acp] + NAD+ <=> trans-Oct-2-enoyl-[acp] + NADH + H+ (R04958, EC 1.3.1.9). Catalysed by enoyl-[acyl-carrier protein] reductase I: fabI; enoyl-[acyl-carrier protein] reductase II: MUO14_18560.
  trans-Oct-2-enoyl-[acp] <=> Octanoyl-[acp]. Octanoyl-[acp] + NADP+ <=> trans-Oct-2-enoyl-[acp] + NADPH + H+ (R04959, EC 1.3.1.10). Catalysed by enoyl-[acyl-carrier protein] reductase I: fabI.
  3-Oxodecanoyl-[acp] <=> (3R)-3-Hydroxydecanoyl-[acyl-carrier protein]. (3R)-3-Hydroxydecanoyl-[acyl-carrier protein] + NADP+ <=> 3-Oxodecanoyl-[acp] + NADPH (R04534, EC 1.1.1.100). Catalysed by 3-oxoacyl-[acyl-carrier protein] reductase: MUO14_03970, MUO14_06065, fabG, MUO14_15555, MUO14_16805, MUO14_17640, MUO14_23365.
  (3R)-3-Hydroxydecanoyl-[acyl-carrier protein] <=> trans-Dec-2-enoyl-[acp]. (3R)-3-Hydroxydecanoyl-[acyl-carrier protein] <=> trans-Dec-2-enoyl-[acp] + H2O (R04535, EC 4.2.1.59). Catalysed by 3-hydroxyacyl-[acyl-carrier-protein] dehydratase: fabZ.
  trans-Dec-2-enoyl-[acp] <=> Decanoyl-[acp]. Decanoyl-[acp] + NAD+ <=> trans-Dec-2-enoyl-[acp] + NADH + H+ (R04961, EC 1.3.1.9). Catalysed by enoyl-[acyl-carrier protein] reductase I: fabI; enoyl-[acyl-carrier protein] reductase II: MUO14_18560.
  trans-Dec-2-enoyl-[acp] <=> Decanoyl-[acp]. Decanoyl-[acp] + NADP+ <=> trans-Dec-2-enoyl-[acp] + NADPH + H+ (R04962, EC 1.3.1.10). Catalysed by enoyl-[acyl-carrier protein] reductase I: fabI.
  3-Oxododecanoyl-[acp] <=> (3R)-3-Hydroxydodecanoyl-[acyl-carrier protein]. (3R)-3-Hydroxydodecanoyl-[acyl-carrier protein] + NADP+ <=> 3-Oxododecanoyl-[acp] + NADPH + H+ (R04964, EC 1.1.1.100). Catalysed by 3-oxoacyl-[acyl-carrier protein] reductase: MUO14_03970, MUO14_06065, fabG, MUO14_15555, MUO14_16805, MUO14_17640, MUO14_23365.
  (3R)-3-Hydroxydodecanoyl-[acyl-carrier protein] <=> trans-Dodec-2-enoyl-[acp]. (3R)-3-Hydroxydodecanoyl-[acyl-carrier protein] <=> trans-Dodec-2-enoyl-[acp] + H2O (R04965, EC 4.2.1.59). Catalysed by 3-hydroxyacyl-[acyl-carrier-protein] dehydratase: fabZ.
  trans-Dodec-2-enoyl-[acp] <=> Dodecanoyl-[acyl-carrier protein]. Dodecanoyl-[acyl-carrier protein] + NAD+ <=> trans-Dodec-2-enoyl-[acp] + NADH + H+ (R04724, EC 1.3.1.9). Catalysed by enoyl-[acyl-carrier protein] reductase I: fabI; enoyl-[acyl-carrier protein] reductase II: MUO14_18560.
  trans-Dodec-2-enoyl-[acp] <=> Dodecanoyl-[acyl-carrier protein]. Dodecanoyl-[acyl-carrier protein] + NADP+ <=> trans-Dodec-2-enoyl-[acp] + NADPH + H+ (R04725, EC 1.3.1.10). Catalysed by enoyl-[acyl-carrier protein] reductase I: fabI.
  3-Oxotetradecanoyl-[acp] <=> (3R)-3-Hydroxytetradecanoyl-[acyl-carrier protein]. (3R)-3-Hydroxytetradecanoyl-[acyl-carrier protein] + NADP+ <=> 3-Oxotetradecanoyl-[acp] + NADPH + H+ (R04566, EC 1.1.1.100). Catalysed by 3-oxoacyl-[acyl-carrier protein] reductase: MUO14_03970, MUO14_06065, fabG, MUO14_15555, MUO14_16805, MUO14_17640, MUO14_23365.
  (3R)-3-Hydroxytetradecanoyl-[acyl-carrier protein] <=> trans-Tetradec-2-enoyl-[acp]. (3R)-3-Hydroxytetradecanoyl-[acyl-carrier protein] <=> trans-Tetradec-2-enoyl-[acp] + H2O (R04568, EC 4.2.1.59). Catalysed by 3-hydroxyacyl-[acyl-carrier-protein] dehydratase: fabZ.
  trans-Tetradec-2-enoyl-[acp] <=> Tetradecanoyl-[acp]. Tetradecanoyl-[acp] + NAD+ <=> trans-Tetradec-2-enoyl-[acp] + NADH + H+ (R04966, EC 1.3.1.9). Catalysed by enoyl-[acyl-carrier protein] reductase I: fabI; enoyl-[acyl-carrier protein] reductase II: MUO14_18560.
  trans-Tetradec-2-enoyl-[acp] <=> Tetradecanoyl-[acp]. Tetradecanoyl-[acp] + NADP+ <=> trans-Tetradec-2-enoyl-[acp] + NADPH + H+ (R04967, EC 1.3.1.10). Catalysed by enoyl-[acyl-carrier protein] reductase I: fabI.
  3-Oxohexadecanoyl-[acp] <=> (3R)-3-Hydroxypalmitoyl-[acyl-carrier protein]. (3R)-3-Hydroxypalmitoyl-[acyl-carrier protein] + NADP+ <=> 3-Oxohexadecanoyl-[acp] + NADPH + H+ (R04543, EC 1.1.1.100). Catalysed by 3-oxoacyl-[acyl-carrier protein] reductase: MUO14_03970, MUO14_06065, fabG, MUO14_15555, MUO14_16805, MUO14_17640, MUO14_23365.
  (3R)-3-Hydroxypalmitoyl-[acyl-carrier protein] <=> trans-Hexadec-2-enoyl-[acp]. (3R)-3-Hydroxypalmitoyl-[acyl-carrier protein] <=> trans-Hexadec-2-enoyl-[acp] + H2O (R04544, EC 4.2.1.59). Catalysed by 3-hydroxyacyl-[acyl-carrier-protein] dehydratase: fabZ.
  trans-Hexadec-2-enoyl-[acp] <=> Hexadecanoyl-[acp]. Hexadecanoyl-[acp] + NAD+ <=> trans-Hexadec-2-enoyl-[acp] + NADH + H+ (R04969, EC 1.3.1.9). Catalysed by enoyl-[acyl-carrier protein] reductase I: fabI; enoyl-[acyl-carrier protein] reductase II: MUO14_18560.
  trans-Hexadec-2-enoyl-[acp] <=> Hexadecanoyl-[acp]. Hexadecanoyl-[acp] + NADP+ <=> trans-Hexadec-2-enoyl-[acp] + NADPH + H+ (R04970, EC 1.3.1.10). Catalysed by enoyl-[acyl-carrier protein] reductase I: fabI.
  Hexadecanoic acid => Palmitoyl-CoA. ATP + Hexadecanoic acid + CoA <=> AMP + Palmitoyl-CoA + Diphosphate (R01280, EC 6.2.1.3). Catalysed by long-chain-fatty-acid---CoA ligase: MUO14_03680, MUO14_06540, MUO14_15890, MUO14_20600.
  3-Oxoacyl-[acyl-carrier protein] <=> (3R)-3-Hydroxyacyl-[acyl-carrier protein]. (3R)-3-Hydroxyacyl-[acyl-carrier protein] + NADP+ <=> 3-Oxoacyl-[acyl-carrier protein] + NADPH + H+ (R02767, EC 1.1.1.100). Catalysed by 3-oxoacyl-[acyl-carrier protein] reductase: MUO14_03970, MUO14_06065, fabG, MUO14_15555, MUO14_16805, MUO14_17640, MUO14_23365.
  (3R)-3-Hydroxyacyl-[acyl-carrier protein] <=> trans-2,3-Dehydroacyl-[acyl-carrier protein]. (3R)-3-Hydroxyacyl-[acyl-carrier protein] <=> trans-2,3-Dehydroacyl-[acyl-carrier protein] + H2O (R10208, EC 4.2.1.59). Catalysed by 3-hydroxyacyl-[acyl-carrier-protein] dehydratase: fabZ.
  trans-2,3-Dehydroacyl-[acyl-carrier protein] <=> Acyl-[acyl-carrier protein]. Acyl-[acyl-carrier protein] + NAD+ <=> trans-2,3-Dehydroacyl-[acyl-carrier protein] + NADH + H+ (R01403, EC 1.3.1.9). Catalysed by enoyl-[acyl-carrier protein] reductase I: fabI; enoyl-[acyl-carrier protein] reductase II: MUO14_18560.
  trans-2,3-Dehydroacyl-[acyl-carrier protein] <=> Acyl-[acyl-carrier protein]. Acyl-[acyl-carrier protein] + NADP+ <=> trans-2,3-Dehydroacyl-[acyl-carrier protein] + NADPH + H+ (R01404, EC 1.3.1.10). Catalysed by enoyl-[acyl-carrier protein] reductase I: fabI.
  3-Oxostearoyl-[acp] <=> (3R)-3-Hydroxyoctadecanoyl-[acyl-carrier protein]. 3-Oxostearoyl-[acp] + NADPH + H+ <=> (3R)-3-Hydroxyoctadecanoyl-[acyl-carrier protein] + NADP+ (R07763, EC 1.1.1.100). Catalysed by 3-oxoacyl-[acyl-carrier protein] reductase: MUO14_03970, MUO14_06065, fabG, MUO14_15555, MUO14_16805, MUO14_17640, MUO14_23365.
  (3R)-3-Hydroxyoctadecanoyl-[acyl-carrier protein] <=> (2E)-Octadecenoyl-[acp]. (3R)-3-Hydroxyoctadecanoyl-[acyl-carrier protein] <=> (2E)-Octadecenoyl-[acp] + H2O (R07764, EC 2.3.1.-, 4.2.1.-). Catalysed by 3-hydroxyacyl-[acyl-carrier-protein] dehydratase: fabZ.
  (2E)-Octadecenoyl-[acp] <=> Octadecanoyl-[acyl-carrier protein]. (2E)-Octadecenoyl-[acp] + NADH + H+ <=> Octadecanoyl-[acyl-carrier protein] + NAD+ (R07765, EC 1.3.1.9). Catalysed by enoyl-[acyl-carrier protein] reductase I: fabI; enoyl-[acyl-carrier protein] reductase II: MUO14_18560.
  Long-chain fatty acid => Long-chain acyl-CoA. ATP + Long-chain fatty acid + CoA <=> AMP + Diphosphate + Long-chain acyl-CoA (R00390, EC 6.2.1.3). Catalysed by long-chain-fatty-acid---CoA ligase: MUO14_03680, MUO14_06540, MUO14_15890, MUO14_20600.

Other genes on the map
  acpP (MUO14_22875): acyl carrier protein [K02078]

This pathway is Fatty acid biosynthesis - Halobacillus shinanisalinarum.
KEGG pathway hshi00061
Class: Metabolism > Lipid metabolism

Modules complete in this genome
  beta-Oxidation, acyl-CoA synthesis (M00086)
  Fatty acid biosynthesis, initiation (M00082)
